FMN biosynthesis in Medioppia subpectinata

Class: Cofactor biosynthesis. Proteins placed by automatic annotation (unreviewed entries).

Other members. Genes: OSB1V03_LOCUS13598 (A0A7R9L1I1), OSB1V03_LOCUS12613 (A0A7R9L1M3)
